Glycerophospholipid metabolism in Candidatus Marinarcus aquaticus

Class: Membrane lipid metabolism. Proteins placed by automatic annotation (unreviewed entries).

Member: glycerol-3-phosphate dehydrogenase [NAD(P)(+)] (EC 1.1.1.94); glycerol-3-phosphate dehydrogenase (NAD(+)) (EC 1.1.1.8). Genes: gpsA (CRV04_05845, A0A4Q0XSF5)
  sn-glycerol 3-phosphate + NAD(+) = dihydroxyacetone phosphate + NADH + H(+) [RHEA:11092]
  sn-glycerol 3-phosphate + NADP(+) = dihydroxyacetone phosphate + NADPH + H(+) [RHEA:11096]
